# Cell cycle organisation > organellar DNA replication > genome stability maintenance > RecA-activity effector (RadA)

Organism: Lupinus albus
Source: MapMan bin assignment (PLAZA 5.0)

Genes assigned to this bin (2):
- Lalb_Chr24g0396201
- Lalb_Chr04g0263001

Identifier: 13.5.8.4
Parent bin: Cell cycle organisation > organellar DNA replication > genome stability maintenance
